EMBL GEMs Hahella chejuensis KCTC 2396: Anaplerotic Reactions
Organism: Hahella chejuensis KCTC 2396
6 reactions and 6 genes.
The model file names no subsystems; reactions are grouped by the subsystem or pathway that their identifiers have in BiGG, VMH, KEGG or MetaCyc, so a group may be only a fragment of its pathway.

- Isocitrate -> Glyoxylate + Succinate in the cytosol. Isocitrate lyase (EC 4.1.3.1), encoded by WP_011396215.1.
- Acetyl-CoA + Glyoxylate + H2O -> CoA + H+ + L-Malate in the cytosol. Malate synthase (EC 2.3.3.9), encoded by WP_041598495.1.
- L-Malate + NAD+ -> CO2 + NADH + Pyruvate in the cytosol. Malic enzyme (NAD) (EC 1.1.1.39), encoded by WP_011399684.1.
- H2O + Diphosphate -> H+ + 2 Phosphate in the cytosol. Inorganic diphosphatase (EC 3.6.1.1), encoded by WP_011395016.1.
- CO2 + H2O + Phosphoenolpyruvate -> H+ + Oxaloacetate + Phosphate in the cytosol. Phosphoenolpyruvate carboxylase (EC 4.1.1.31), encoded by WP_049781208.1.
- ATP + Oxaloacetate -> ADP + CO2 + Phosphoenolpyruvate in the cytosol. Phosphoenolpyruvate carboxykinase (EC 4.1.1.49), encoded by WP_011394542.1.